Organism: Palleronia salina. Proteins placed by automatic annotation (unreviewed entries).

Sub-pathway: sirohydrochlorin from precorrin-2
Step 1 of 1: precorrin-2 dehydrogenase (EC 1.3.1.76). Genes: SAMN04488012_104108 (A0A1M6FX70)
  precorrin-2 + NAD(+) = sirohydrochlorin + NADH + 2 H(+) [RHEA:15613]

Not placed at a step:
Other members. Genes: SAMN04488012_101204 (A0A1M6AQ36)

Pathway: siroheme biosynthesis (porphyrin-containing compound metabolism) in Palleronia salina.
